Organism: Anthoceros agrestis
Source: MapMan bin assignment (PLAZA 5.0)

Genes assigned to this bin (15):
AagrBONN_evm.TU.Sc2ySwM_228.766, AagrBONN_evm.TU.Sc2ySwM_228.536__537, AagrBONN_evm.TU.Sc2ySwM_117.3370, AagrBONN_evm.TU.Sc2ySwM_369.293, AagrBONN_evm.TU.Sc2ySwM_117.333, AagrBONN_evm.TU.Sc2ySwM_228.4416, AagrBONN_evm.TU.Sc2ySwM_117.3717, AagrBONN_evm.TU.Sc2ySwM_228.4566, AagrBONN_evm.TU.Sc2ySwM_344.5112, AagrBONN_evm.TU.Sc2ySwM_362.2681, AagrBONN_evm.TU.Sc2ySwM_368.2639, AagrBONN_evm.TU.Sc2ySwM_228.4616, AagrBONN_evm.TU.Sc2ySwM_344.4923, AagrBONN_evm.TU.Sc2ySwM_344.1524, AagrBONN_evm.TU.Sc2ySwM_228.3219

MapMan bin: Protein modification > phosphorylation > atypical protein kinase (ABC1)
Identifier: 18.4.22
Parent bin: Protein modification > phosphorylation
